Organism: Leucosporidium creatinivorum. Proteins placed by automatic annotation (unreviewed entries).

Sub-pathway: protein N(6)-(lipoyl)lysine from octanoyl-[acyl-carrier-protein]
Step 2 of 2: lipoyl synthase (EC 2.8.1.8). Genes: BCR35DRAFT_17863 (A0A1Y2D2H4)
  [[Fe-S] cluster scaffold protein carrying a second [4Fe-4S](2+) cluster] + N(6)-octanoyl-L-lysyl-[protein] + 2 oxidized [2Fe-2S]-[ferredoxin] + 2 S-adenosyl-L-methionine + 4 H(+) = [[Fe-S] cluster scaffold protein] + N(6)-[(R)-dihydrolipoyl]-L-lysyl-[protein] + 4 Fe(3+) + 2 hydrogen sulfide + 2 5'-deoxyadenosine + 2 L-methionine + 2 reduced [2Fe-2S]-[ferredoxin] [RHEA:16585]

Not placed at a step:
Other members. Genes: BCR35DRAFT_276187 (A0A1Y2FZX6)

Pathway: protein lipoylation via endogenous pathway (protein modification) in Leucosporidium creatinivorum.
